Organism: Anthoceros agrestis
Source: MapMan bin assignment (PLAZA 5.0)

Genes assigned to this bin (1):
- AagrBONN_evm.TU.Sc2ySwM_117.2257

MapMan bin: RNA biosynthesis > RNA polymerase II-dependent transcription > transcription initiation > SNAP snRNA transcription factor complex > component SNAPC3/SRD2
Identifier: 15.3.3.7.2
Parent bin: RNA biosynthesis > RNA polymerase II-dependent transcription > transcription initiation > SNAP snRNA transcription factor complex
